Peaxi162Scf00827g00065 targets
Petunia axillaris, PlantRegMap

Method: promoter scan with the factor's binding motif, no further support

Genes with the motif in their promoter (484):
Peaxi162Scf00000g00345, Peaxi162Scf00000g00752, Peaxi162Scf00001g00123, Peaxi162Scf00001g00251, Peaxi162Scf00001g00353, Peaxi162Scf00001g00371, Peaxi162Scf00001g42030, Peaxi162Scf00002g00513, Peaxi162Scf00002g00514, Peaxi162Scf00003g01725, Peaxi162Scf00003g03234, Peaxi162Scf00003g03946, Peaxi162Scf00004g04414, Peaxi162Scf00006g00508, Peaxi162Scf00006g00523, Peaxi162Scf00006g00711, Peaxi162Scf00006g02914, Peaxi162Scf00007g00318, Peaxi162Scf00007g00811, Peaxi162Scf00007g00932, Peaxi162Scf00007g01332, Peaxi162Scf00007g02727, Peaxi162Scf00009g00026, Peaxi162Scf00010g00610, Peaxi162Scf00010g02712,
Peaxi162Scf00010g03010, Peaxi162Scf00010g03410, Peaxi162Scf00010t00322, Peaxi162Scf00011g00627, Peaxi162Scf00012g00008, Peaxi162Scf00013g00037, Peaxi162Scf00013g00106, Peaxi162Scf00013g00321, Peaxi162Scf00013g00336, Peaxi162Scf00013g00739, Peaxi162Scf00013g03441, Peaxi162Scf00014g00021, Peaxi162Scf00014g00217, Peaxi162Scf00014g00921, Peaxi162Scf00015t00031, Peaxi162Scf00016g00244, Peaxi162Scf00016g02329, Peaxi162Scf00016g02837, Peaxi162Scf00016g03244, Peaxi162Scf00016g03464, Peaxi162Scf00017g02331, Peaxi162Scf00018g00081, Peaxi162Scf00020g01713, Peaxi162Scf00021g00192, Peaxi162Scf00021g01719,
Peaxi162Scf00023g00417, Peaxi162Scf00023g01212, Peaxi162Scf00023g01415, Peaxi162Scf00024g00143, Peaxi162Scf00025g01520, Peaxi162Scf00029g01718, Peaxi162Scf00030g02119, Peaxi162Scf00032g00309, Peaxi162Scf00032g02220, Peaxi162Scf00035g01816, Peaxi162Scf00036g00319, Peaxi162Scf00036g00412, Peaxi162Scf00037g00136, Peaxi162Scf00038g00727, Peaxi162Scf00038g01151, Peaxi162Scf00038g01529, Peaxi162Scf00038g02137, Peaxi162Scf00038t00161, Peaxi162Scf00039g00913, Peaxi162Scf00040g03015, Peaxi162Scf00042g00083, Peaxi162Scf00043g00065, Peaxi162Scf00043g00204, Peaxi162Scf00045g01238, Peaxi162Scf00045g01523,
Peaxi162Scf00045g01524, Peaxi162Scf00045g02130, Peaxi162Scf00045g02259, Peaxi162Scf00045t00141, Peaxi162Scf00047g00424, Peaxi162Scf00047g00641, Peaxi162Scf00047g01540, Peaxi162Scf00050g02421, Peaxi162Scf00051g01416, Peaxi162Scf00052g00714, Peaxi162Scf00057g00084, Peaxi162Scf00057g00107, Peaxi162Scf00058g00086, Peaxi162Scf00058g01113, Peaxi162Scf00058g02110, Peaxi162Scf00060g00441, Peaxi162Scf00060g10126, Peaxi162Scf00061g00111, Peaxi162Scf00062g01021, Peaxi162Scf00062g01418, Peaxi162Scf00062g01917, Peaxi162Scf00065g00077, Peaxi162Scf00066g01813, Peaxi162Scf00069g01842, Peaxi162Scf00070g00024,
Peaxi162Scf00074g00538, Peaxi162Scf00078g00242, Peaxi162Scf00078g00927, Peaxi162Scf00079g00248, Peaxi162Scf00081g00113, Peaxi162Scf00081g01230, Peaxi162Scf00086t00131, Peaxi162Scf00089g00112, Peaxi162Scf00089g00129, Peaxi162Scf00089g00163, Peaxi162Scf00089g01330, Peaxi162Scf00089g01427, Peaxi162Scf00089g01521, Peaxi162Scf00090g00816, Peaxi162Scf00092g00218, Peaxi162Scf00095g00133, Peaxi162Scf00096g00093, Peaxi162Scf00098g00611, Peaxi162Scf00099g01610, Peaxi162Scf00102t00121, Peaxi162Scf00104g01817, Peaxi162Scf00105g01221, Peaxi162Scf00106g01124, Peaxi162Scf00108g01217, Peaxi162Scf00110g02021,
Peaxi162Scf00111g01480, Peaxi162Scf00112g00095, Peaxi162Scf00112t00061, Peaxi162Scf00117g00005, Peaxi162Scf00119g00125, Peaxi162Scf00119g00837, Peaxi162Scf00119g00942, Peaxi162Scf00120g00024, Peaxi162Scf00121g00210, Peaxi162Scf00123g00096, Peaxi162Scf00123g01127, Peaxi162Scf00124g00613, Peaxi162Scf00125g00216, Peaxi162Scf00126g01131, Peaxi162Scf00128g00544, Peaxi162Scf00128g00938, Peaxi162Scf00128g01053, Peaxi162Scf00128g01533, Peaxi162Scf00129g01327, Peaxi162Scf00129g01424, Peaxi162Scf00130g00521, Peaxi162Scf00130g10021, Peaxi162Scf00132g00525, Peaxi162Scf00134g02031, Peaxi162Scf00139g00125,
Peaxi162Scf00139g00617, Peaxi162Scf00139g01315, Peaxi162Scf00145g01214, Peaxi162Scf00145g01313, Peaxi162Scf00146g00320, Peaxi162Scf00146g00411, Peaxi162Scf00147g01415, Peaxi162Scf00148g00114, Peaxi162Scf00150g00917, Peaxi162Scf00152g00632, Peaxi162Scf00152g00711, Peaxi162Scf00152g01434, Peaxi162Scf00153g00312, Peaxi162Scf00154g00618, Peaxi162Scf00154g00819, Peaxi162Scf00154g01022, Peaxi162Scf00157g01313, Peaxi162Scf00157g01538, Peaxi162Scf00159g00113, Peaxi162Scf00159g00513, Peaxi162Scf00159g00820, Peaxi162Scf00160g00127, Peaxi162Scf00160g00146, Peaxi162Scf00160g01335, Peaxi162Scf00160g01620,
Peaxi162Scf00160g01640, Peaxi162Scf00160g01643, Peaxi162Scf00164g00518, Peaxi162Scf00164g01133, Peaxi162Scf00164g01139, Peaxi162Scf00166g00725, Peaxi162Scf00169g00073, Peaxi162Scf00169t00011, Peaxi162Scf00170g00076, Peaxi162Scf00170g00122, Peaxi162Scf00174g00130, Peaxi162Scf00176g00104, Peaxi162Scf00176g00217, Peaxi162Scf00176g01636, Peaxi162Scf00176g01638, Peaxi162Scf00177g00918, Peaxi162Scf00184g01313, Peaxi162Scf00189g00003, Peaxi162Scf00192g00043, Peaxi162Scf00196g00076, Peaxi162Scf00197g00046, Peaxi162Scf00198g00213, Peaxi162Scf00198g01526, Peaxi162Scf00201g00117, Peaxi162Scf00201g00331,
Peaxi162Scf00206g00710, Peaxi162Scf00207g00084, Peaxi162Scf00207g00941, Peaxi162Scf00207g01368, Peaxi162Scf00207g01622, Peaxi162Scf00208g00083, Peaxi162Scf00209g00119, Peaxi162Scf00209g00326, Peaxi162Scf00209g00330, Peaxi162Scf00212g00216, Peaxi162Scf00213g00152, Peaxi162Scf00222g00025, Peaxi162Scf00222g00337, Peaxi162Scf00225g00033, Peaxi162Scf00230g00116, Peaxi162Scf00231g00335, Peaxi162Scf00235g00003, Peaxi162Scf00235g00319, Peaxi162Scf00235g00521, Peaxi162Scf00238g00612, Peaxi162Scf00241g00034, Peaxi162Scf00252g00918, Peaxi162Scf00253g00722, Peaxi162Scf00258g00008, Peaxi162Scf00259g00037,
Peaxi162Scf00263g00129, Peaxi162Scf00263g00219, Peaxi162Scf00264g00328, Peaxi162Scf00265g00714, Peaxi162Scf00268g00105, Peaxi162Scf00268g01424, Peaxi162Scf00268g01427, Peaxi162Scf00270g00074, Peaxi162Scf00270g00311, Peaxi162Scf00270g00813, Peaxi162Scf00272g00002, Peaxi162Scf00273g00009, Peaxi162Scf00274g00521, Peaxi162Scf00274g00613, Peaxi162Scf00281g00313, Peaxi162Scf00282g00074, Peaxi162Scf00284g00418, Peaxi162Scf00284g01042, Peaxi162Scf00286g00116, Peaxi162Scf00286g00941, Peaxi162Scf00294g00122, Peaxi162Scf00295g00017, Peaxi162Scf00296g00124, Peaxi162Scf00299g00543, Peaxi162Scf00301g00312,
Peaxi162Scf00306g00022, Peaxi162Scf00306g00611, Peaxi162Scf00306g01313, Peaxi162Scf00307g01425, Peaxi162Scf00309g00059, Peaxi162Scf00314g00332, Peaxi162Scf00314g00830, Peaxi162Scf00315g00814, Peaxi162Scf00316g01013, Peaxi162Scf00318t00011, Peaxi162Scf00320g00053, Peaxi162Scf00320g00071, Peaxi162Scf00320g00121, Peaxi162Scf00320g00212, Peaxi162Scf00322g00914, Peaxi162Scf00323g00026, Peaxi162Scf00328g00118, Peaxi162Scf00332g00341, Peaxi162Scf00332g10015, Peaxi162Scf00334g00053, Peaxi162Scf00334g00113, Peaxi162Scf00335g00310, Peaxi162Scf00337g00617, Peaxi162Scf00337g00923, Peaxi162Scf00339g00079,
Peaxi162Scf00340g00318, Peaxi162Scf00342g00097, Peaxi162Scf00342g00929, Peaxi162Scf00343g00049, Peaxi162Scf00343g00088, Peaxi162Scf00344g01510, Peaxi162Scf00344g02019, Peaxi162Scf00345g00126, Peaxi162Scf00346g00112, Peaxi162Scf00352g00711, Peaxi162Scf00358g00810, Peaxi162Scf00358g00815, Peaxi162Scf00361g00312, Peaxi162Scf00362g00108, Peaxi162Scf00362g00532, Peaxi162Scf00362g00628, Peaxi162Scf00363g00825, Peaxi162Scf00367g00413, Peaxi162Scf00367g00735, Peaxi162Scf00368g00814, Peaxi162Scf00372g00054, Peaxi162Scf00373g00210, Peaxi162Scf00374g00031, Peaxi162Scf00375g00513, Peaxi162Scf00376g00829,
Peaxi162Scf00377g00077, Peaxi162Scf00377g00093, Peaxi162Scf00378g00630, Peaxi162Scf00378g00635, Peaxi162Scf00379g00084, Peaxi162Scf00381g00091, Peaxi162Scf00385g00620, Peaxi162Scf00386g00511, Peaxi162Scf00386g00919, Peaxi162Scf00392g00518, Peaxi162Scf00394g00019, Peaxi162Scf00394g01014, Peaxi162Scf00403g00833, Peaxi162Scf00406g00093, Peaxi162Scf00406t00021, Peaxi162Scf00408g00846, Peaxi162Scf00409g00421, Peaxi162Scf00412t00021, Peaxi162Scf00418g00007, Peaxi162Scf00420g00646, Peaxi162Scf00436g00825, Peaxi162Scf00440g00049, Peaxi162Scf00440g00223, Peaxi162Scf00443g00213, Peaxi162Scf00444g00532,
Peaxi162Scf00449g00321, Peaxi162Scf00450g00027, Peaxi162Scf00451g00035, Peaxi162Scf00451g00326, Peaxi162Scf00451g00513, Peaxi162Scf00454g00229, Peaxi162Scf00457g00043, Peaxi162Scf00459g00025, Peaxi162Scf00463g00128, Peaxi162Scf00465g00051, Peaxi162Scf00472g00313, Peaxi162Scf00473g00018, Peaxi162Scf00474g00019, Peaxi162Scf00475g00310, Peaxi162Scf00478g00048, Peaxi162Scf00479g00211, Peaxi162Scf00483g00007, Peaxi162Scf00485g01218, Peaxi162Scf00487g00043, Peaxi162Scf00498g00032, Peaxi162Scf00498g00131, Peaxi162Scf00502g00214, Peaxi162Scf00503g00426, Peaxi162Scf00515g00015, Peaxi162Scf00517g00034,
Peaxi162Scf00519g00054, Peaxi162Scf00521g00815, Peaxi162Scf00522g00115, Peaxi162Scf00525g00818, Peaxi162Scf00530g00221, Peaxi162Scf00535g00221, Peaxi162Scf00535t00011, Peaxi162Scf00542g00625, Peaxi162Scf00543g00035, Peaxi162Scf00546g00020, Peaxi162Scf00548g00057, Peaxi162Scf00553g00536, Peaxi162Scf00556g00018, Peaxi162Scf00565g00821, Peaxi162Scf00570g00044, Peaxi162Scf00587g00057, Peaxi162Scf00596g00615, Peaxi162Scf00597g00018, Peaxi162Scf00601g00013, Peaxi162Scf00610g00361, Peaxi162Scf00611g00062, Peaxi162Scf00611g00063, Peaxi162Scf00611g00065, Peaxi162Scf00612g00142, Peaxi162Scf00623g00313,
Peaxi162Scf00627g00042, Peaxi162Scf00642g00065, Peaxi162Scf00650g00014, Peaxi162Scf00650g00334, Peaxi162Scf00650g00355, Peaxi162Scf00654g00063, Peaxi162Scf00658g00729, Peaxi162Scf00665g00003, Peaxi162Scf00665g00013, Peaxi162Scf00668g00027, Peaxi162Scf00668g00028, Peaxi162Scf00677g00029, Peaxi162Scf00682g00113, Peaxi162Scf00683g00023, Peaxi162Scf00683g00341, Peaxi162Scf00684g00045, Peaxi162Scf00688g00013, Peaxi162Scf00689g00027, Peaxi162Scf00689g00339, Peaxi162Scf00696g00031, Peaxi162Scf00700g00436, Peaxi162Scf00700g00625, Peaxi162Scf00701g00515, Peaxi162Scf00702g00417, Peaxi162Scf00710g00530,
Peaxi162Scf00714g00331, Peaxi162Scf00736g00009, Peaxi162Scf00740g00331, Peaxi162Scf00752g00610, Peaxi162Scf00755g00012, Peaxi162Scf00757g00036, Peaxi162Scf00767g00520, Peaxi162Scf00774g00013, Peaxi162Scf00780g00013, Peaxi162Scf00786g00322, Peaxi162Scf00786g00438, Peaxi162Scf00790g00012, Peaxi162Scf00796g00115, Peaxi162Scf00799g00518, Peaxi162Scf00802g00030, Peaxi162Scf00803g00019, Peaxi162Scf00811g00219, Peaxi162Scf00815g00359, Peaxi162Scf00817g00117, Peaxi162Scf00818g00319, Peaxi162Scf00827g00620, Peaxi162Scf00828g00415, Peaxi162Scf00838t00021, Peaxi162Scf00842g00111, Peaxi162Scf00848g00317,
Peaxi162Scf00862g00111, Peaxi162Scf00876g00220, Peaxi162Scf00877g00140, Peaxi162Scf00888g00113, Peaxi162Scf00897g00038, Peaxi162Scf00907g00027, Peaxi162Scf00910g00222, Peaxi162Scf00914g00516, Peaxi162Scf00915g00122, Peaxi162Scf00920g00511, Peaxi162Scf00925g00327, Peaxi162Scf00929g00314, Peaxi162Scf00937g00312, Peaxi162Scf00945g00122, Peaxi162Scf00948g00026, Peaxi162Scf00952g00021, Peaxi162Scf00955g00321, Peaxi162Scf00964g00160, Peaxi162Scf00979g00024, Peaxi162Scf01038g00134, Peaxi162Scf01039g00228, Peaxi162Scf01049g00013, Peaxi162Scf01060g00132, Peaxi162Scf01071g00011, Peaxi162Scf01086g00013,
Peaxi162Scf01086g00136, Peaxi162Scf01086g00140, Peaxi162Scf01111g00113, Peaxi162Scf01132g00342, Peaxi162Scf01138g00111, Peaxi162Scf01164g00128, Peaxi162Scf01167g00014, Peaxi162Scf01198g00213, Peaxi162Scf01205g00158, Peaxi162Scf01205g00165, Peaxi162Scf01215g00003, Peaxi162Scf01226g00010, Peaxi162Scf01227g00027, Peaxi162Scf01248g00314, Peaxi162Scf01260g00017, Peaxi162Scf01274g00011, Peaxi162Scf01303g00011, Peaxi162Scf01316g00007, Peaxi162Scf01327g00020, Peaxi162Scf01336g00020, Peaxi162Scf01336g00121, Peaxi162Scf01343g00004, Peaxi162Scf01393g00017, Peaxi162Scf01425g00113, Peaxi162Scf01482g00011,
Peaxi162Scf01530g00020, Peaxi162Scf01533g00007, Peaxi162Scf01533g00023, Peaxi162Scf01578g00018, Peaxi162Scf01607g00012, Peaxi162Scf01650g00043, Peaxi162Scf02095g00010, Peaxi162Scf02295g00022, Peaxi162Scf48856t00001
